Glycerol degradation via glycerol kinase pathway in Eremothecium sinecaudum

Class: Polyol metabolism. Proteins placed by automatic annotation (unreviewed entries).

Other members. Genes: AW171_hschr52950 (A0A109UXA1)
